Organism: Moritella marina ATCC 15381. Proteins placed by automatic annotation (unreviewed entries).

Sub-pathway: FAD from FMN
Step 1 of 1: FAD synthase (EC 2.7.7.2); riboflavin kinase (EC 2.7.1.26). Genes: ribF (FR932_15310, A0A5J6WRU7)
  FMN + ATP + H(+) = FAD + diphosphate [RHEA:17237]
  riboflavin + ATP = FMN + ADP + H(+) [RHEA:14357]

Pathway: FAD biosynthesis (cofactor biosynthesis) in Moritella marina ATCC 15381.
